Organism: Sphingopyxis terrae subsp. ummariensis. Proteins placed by automatic annotation (unreviewed entries).

Sub-pathway: FAD from FMN
Step 1 of 1: FAD synthase (EC 2.7.7.2); riboflavin kinase (EC 2.7.1.26). Genes: SAMN06295984_1177 (A0A1Y6EXS9)
  FMN + ATP + H(+) = FAD + diphosphate [RHEA:17237]
  riboflavin + ATP = FMN + ADP + H(+) [RHEA:14357]

Pathway: FAD biosynthesis (cofactor biosynthesis) in Sphingopyxis terrae subsp. ummariensis.
